Organism: Mumia ZJ1417, genome GCF_014127285.1 (Actinomycetota); 7 of 7 orthologous groups of one pathway present.

- SsuD, Pyrimidine monooxygenase RutA (COG2141; EC 1.14.99.46): H4N58_RS01170 (WP_167001096.1, 372 aa), H4N58_RS03855 (WP_167001614.1, 344 aa), H4N58_RS04370 (WP_167001764.1, 311 aa), H4N58_RS06510 (WP_167251969.1, 739 aa), H4N58_RS06570 (WP_167251965.1, 366 aa), H4N58_RS10465 (WP_167250912.1, 350 aa), H4N58_RS13335 (WP_167250295.1, 290 aa), H4N58_RS16425 (WP_167005622.1, 350 aa), H4N58_RS19255 (WP_167000431.1, 344 aa), H4N58_RS20070 (WP_243845051.1, 328 aa)
  (1) uracil + FMNH2 + NADH + O2 = (Z)-3-ureidoacrylate + FMN + NAD(+) + H2O + H(+). (2) thymine + FMNH2 + NADH + O2 = (Z)-2-methylureidoacrylate + FMN + NAD(+) + H2O + H(+)
- PncA, Ureidoacrylate amidohydrolase (COG1335; EC 3.5.1.110): H4N58_RS09960 (WP_167002635.1, 182 aa), H4N58_RS12885 (WP_167250389.1, 221 aa), H4N58_RS15030 (WP_167249952.1, 184 aa), H4N58_RS20315 (WP_279587723.1, 207 aa)
  (1) (Z)-3-ureidoacrylate + H2O + H(+) = (Z)-3-aminoacrylate + NH4(+) + CO2. (2) (Z)-2-methylureidoacrylate + H2O + H(+) = (Z)-2-methylaminoacrylate + NH4(+) + CO2
- RidA, Enamine deaminase RidA (COG0251; EC 3.5.99.10): H4N58_RS01540 (WP_167001209.1, 155 aa), H4N58_RS16310 (WP_139086355.1, 127 aa), H4N58_RS19240 (WP_167000428.1, 407 aa)
  (1) 2-iminobutanoate + H2O = 2-oxobutanoate + NH4(+). (2) 2-iminopropanoate + H2O = pyruvate + NH4(+)
- NfnB, Malonic semialdehyde reductase (COG0778; EC 1.1.1.298): H4N58_RS02220 (WP_167249200.1, 202 aa), H4N58_RS14810 (WP_243845070.1, 219 aa), H4N58_RS18515 (WP_167006692.1, 205 aa)
  3-hydroxypropanoate + NADP(+) = 3-oxopropanoate + NADPH + H(+)
- YdfG, 3-hydroxy acid dehydrogenase (COG4221; 1.1.1.298;EC 1.1.1.381): H4N58_RS02800 (WP_167001440.1, 252 aa), H4N58_RS18980 (WP_167251190.1, 282 aa)
  3-hydroxypropanoate + NADP(+) = 3-oxopropanoate + NADPH + H(+); L-allo-threonine + NADP(+) = aminoacetone + CO2 + NADPH
- RutF, NADH-flavin reductase (COG1853; EC 1.5.1.42): H4N58_RS01175 (WP_167001098.1, 146 aa), H4N58_RS04820 (WP_167001922.1, 203 aa), H4N58_RS07740 (WP_167251897.1, 208 aa), H4N58_RS11155 (WP_167250712.1, 171 aa), H4N58_RS12860 (WP_208322360.1, 440 aa)
  FMNH2 + NAD(+) = FMN + NADH + 2 H(+)
- UraA, Xanthine/uracil permease (COG2233): H4N58_RS05090 (WP_208322817.1, 462 aa)

Pathway or system: Pyrimidine degradation.
